L-methionine biosynthesis via salvage pathway in Streptococcus suis

Class: Amino-acid biosynthesis. Proteins placed by automatic annotation (unreviewed entries).

Sub-pathway: S-methyl-5-thio-alpha-D-ribose 1-phosphate from S-methyl-5'-thioadenosine (hydrolase route)
Step 1 of 2: adenosylhomocysteine nucleosidase (EC 3.2.2.9). Genes: pfs (HU146_07695, B2CMA6)
  5'-deoxyadenosine + H2O = 5-deoxy-D-ribose + adenine [RHEA:29859]
